# Nutrient uptake > transition metal homeostasis > uptake systems > chelation-based strategy > iron-mobilizing coumarin biosynthesis > feruloyl-CoA 6-hydroxylase (F6H)

Organism: Chenopodium quinoa
Source: MapMan bin assignment (MapMan store resource 546)

Genes assigned to this bin (8):
- aur62031143-ra
- aur62036555-ra
- aur62000012-ra
- aur62014572-ra
- aur62027362-ra
- aur62036553-ra
- aur62039389-ra
- aur62019182-ra

Identifier: 25.4.1.2.2.1
Parent bin: Nutrient uptake > transition metal homeostasis > uptake systems > chelation-based strategy > iron-mobilizing coumarin biosynthesis
